Pathway: Ubiquitin mediated proteolysis - Prionailurus viverrinus (fishing cat)
KEGG pathway pviv04120
Organism: Prionailurus viverrinus (fishing cat) (Eukaryotes > Animals > Mammals > Carnivora)
Projected from a reference pathway through KEGG orthologs, so not all of it need apply to this organism.
Class: Genetic Information Processing > Folding, sorting and degradation

Protein ubiquitination plays an important role in eukaryotic cellular processes. It mainly functions as a signal for 26S proteasome dependent protein degradation. The addition of ubiquitin to proteins being degraded is performed by a reaction cascade consisting of three enzymes, named E1 (ubiquitin activating enzyme), E2 (ubiquitin conjugating enzyme), and E3 (ubiquitin ligase). Each E3 has specificity to its substrate, or proteins to be targeted by ubiquitination. Many E3s are discovered in eukaryotes and they are classified into four types: HECT type, U-box type, single RING-finger type, and multi-subunit RING-finger type. Multi-subunit RING-finger E3s are exemplified by cullin-Rbx E3s and APC/C. They consist of a RING-finger-containing subunit (RBX1 or RBX2) that functions to bind E2s, a scaffold-like cullin molecule, adaptor proteins, and a target recognizing subunit that binds substrates.

## Genes
- UBE2R2 (125150836): ubiquitin-conjugating enzyme E2 R [K02207; EC 2.3.2.23]
- CDC34 (125159751): ubiquitin-conjugating enzyme E2 R [K02207; EC 2.3.2.23]
- UBA52 (125160151): ubiquitin-large subunit ribosomal protein L40e [K02927]
- RPS27A (125161747): ubiquitin-40S ribosomal protein S27a [K02977]
- 125171869: ubiquitin-40S ribosomal protein S27a-like [K02977]
- SKP1 (125154314): S-phase kinase-associated protein 1 [K03094]
- TRAF6 (125177111): TNF receptor-associated factor 6 [K03175; EC 2.3.2.27]
- UBA1 (125157231): ubiquitin-like modifier-activating enzyme 1 [K03178; EC 6.2.1.45]
- CUL1 (125157247): cullin-1 [K03347]
- ANAPC1 (125162174): anaphase-promoting complex subunit 1 isoform X1 [K03348]
- ANAPC2 (125150106): anaphase-promoting complex subunit 2 [K03349]
- CDC27 (125151289): cell division cycle protein 27 homolog isoform X1 [K03350]
- ANAPC4 (125163762): anaphase-promoting complex subunit 4 [K03351]
- ANAPC5 (125149572): anaphase-promoting complex subunit 5 [K03352]
- CDC16 (125176256): cell division cycle protein 16 homolog isoform X1 [K03353]
- ANAPC7 (125149277): anaphase-promoting complex subunit 7 isoform X1 [K03354]
- CDC23 (125158333): cell division cycle protein 23 homolog isoform X1 [K03355]
- ANAPC10 (125164447): anaphase-promoting complex subunit 10 isoform X1 [K03357]
- ANAPC11 (125151634): anaphase-promoting complex subunit 11 [K03358]
- CDC26 (125150215): anaphase-promoting complex subunit CDC26 [K03359]
- BTRC (125147930): F-box/WD repeat-containing protein 1A isoform X1 [K03362]
- FBXW11 (125167355): F-box/WD repeat-containing protein 11 isoform X1 [K03362]
- CDC20 (125173855): cell division cycle protein 20 homolog isoform X1 [K03363]
- FZR1 (125155489): cell division cycle 20-like protein 1, cofactor of APC complex [K03364]
- RBX1 (125170397): E3 ubiquitin-protein ligase RBX1 [K03868; EC 2.3.2.32]
- CUL3 (125172391): cullin 3 [K03869]
- CUL2 (125170044): cullin-2 isoform X1 [K03870]
- VHL (125158887): von Hippel-Lindau disease tumor suppressor [K03871]
- ELOC (125156578): elongin-C isoform X1 [K03872]
- 125166159: elongin-C-like [K03872]
- 125146521: elongin-B-like [K03873]
- ELOB (125154758): elongin-B [K03873]
- 125172480: elongin-B-like [K03873]
- SKP2 (125157110): S-phase kinase-associated protein 2 isoform X1 [K03875]
- MAP3K1 (125155054): mitogen-activated protein kinase kinase kinase 1 isoform X1 [K04416; EC 2.7.11.25]
- SIAH1 (125152688): E3 ubiquitin-protein ligase SIAH1 [K04506; EC 2.3.2.27]
- 125157155: E3 ubiquitin-protein ligase SIAH1 [K04506; EC 2.3.2.27]
- UBE2L3 (125149100): ubiquitin-conjugating enzyme E2 L3 [K04552; EC 2.3.2.23]
- UBE2L6 (125147039): ubiquitin/ISG15-conjugating enzyme E2 L6 [K04553; EC 2.3.2.23]
- UBE2J2 (125172473): ubiquitin-conjugating enzyme E2 J2 [K04554; EC 2.3.2.23]
- UBE2G2 (125159055): ubiquitin-conjugating enzyme E2 G2 [K04555; EC 2.3.2.23]
- PRKN (125166201): parkin [K04556; EC 2.3.2.31]
- UBE2K (125163583): ubiquitin-conjugating enzyme (huntingtin interacting protein 2) [K04649; EC 2.3.2.23]
- SMURF2 (125151683): E3 ubiquitin-protein ligase SMURF2 [K04678; EC 2.3.2.26]
- SMURF1 (125154129): E3 ubiquitin-protein ligase SMURF1 isoform X1 [K04678; EC 2.3.2.26]
- SOCS1 (125154622): suppressor of cytokine signaling 1 [K04694]
- SOCS3 (125152024): suppressor of cytokine signaling 3 [K04696]
- PIAS1 (125167302): E3 SUMO-protein ligase PIAS1 [K04706; EC 2.3.2.-]
- CBL (125176046): E3 ubiquitin-protein ligase CBL isoform X1 [K04707; EC 2.3.2.27]
- XIAP (125157223): E3 ubiquitin-protein ligase XIAP [K04725; EC 2.3.2.27]
- WWP2 (125153041): NEDD4-like E3 ubiquitin-protein ligase WWP2 [K05630; EC 2.3.2.26]
- ITCH (125163095): E3 ubiquitin-protein ligase Itchy [K05632; EC 2.3.2.26]
- 125168201: E3 ubiquitin-protein ligase Itchy [K05632; EC 2.3.2.26]
- WWP1 (125156104): NEDD4-like E3 ubiquitin-protein ligase WWP1 [K05633; EC 2.3.2.26]
- MDM2 (125170075): E3 ubiquitin-protein ligase Mdm2 isoform X1 [K06643; EC 2.3.2.27]
- 125152068: ubiquitin-conjugating enzyme E2 C [K06688; EC 2.3.2.23]
- UBE2C (125163083): ubiquitin-conjugating enzyme E2 C [K06688; EC 2.3.2.23]
- UBE2D1 (125147966): ubiquitin-conjugating enzyme E2 D [K06689; EC 2.3.2.23]
- UBE2D3 (125163778): ubiquitin-conjugating enzyme E2 D [K06689; EC 2.3.2.23]
- UBE2D2 (125165465): ubiquitin-conjugating enzyme E2 D [K06689; EC 2.3.2.23]
- RHOBTB1 (125147965): Rho-related BTB domain-containing protein 1/2 [K07868]
- RHOBTB2 (125163521): Rho-related BTB domain-containing protein 1/2 [K07868]
- MID1 (125157320): midline 1 [K08285; EC 2.3.2.27]
- UBC (125149658): LOW QUALITY PROTEIN: polyubiquitin-C [K08770]
- UBB (125151674): polyubiquitin-B [K08770]
- 125173522: LOW QUALITY PROTEIN: ubiquitin-like [K08770]
- STUB1 (125154222): E3 ubiquitin-protein ligase CHIP isoform X1 [K09561; EC 2.3.2.27]
- PML (125167943): protein PML isoform X1 [K10054; EC 2.3.2.-]
- FBXO2 (125173792): F-box protein 2 [K10099]
- DDB2 (125176371): DNA damage-binding protein 2 isoform X1 [K10140]
- COP1 (125155295): E3 ubiquitin-protein ligase RFWD2 [K10143; EC 2.3.2.27]
- RCHY1 (125163529): RING finger and CHY zinc finger domain-containing protein 1 [K10144; EC 2.3.2.27]
- FBXW7 (125163997): F-box and WD-40 domain protein 7 [K10260]
- FBXW8 (125149665): F-box and WD-40 domain protein 8 [K10264]
- FBXO4 (125165926): F-box protein 4 [K10291]
- KLHL9 (125150654): kelch-like protein 9/13 [K10447]
- KLHL13 (125157749): kelch-like protein 9/13 [K10447]
- KEAP1 (125152386): kelch-like ECH-associated protein 1 [K10456]
- ERCC8 (125174389): DNA excision repair protein ERCC-8 [K10570]
- DET1 (125168676): de-etiolated-1 [K10571]
- UBE2A (125157230): ubiquitin-conjugating enzyme E2 A [K10573; EC 2.3.2.23]
- UBE2B (125167829): ubiquitin-conjugating enzyme E2 B [K10574; EC 2.3.2.23]
- UBE2G1 (125151558): ubiquitin-conjugating enzyme E2 G1 [K10575; EC 2.3.2.23]
- UBE2H (125161256): ubiquitin-conjugating enzyme E2 H [K10576; EC 2.3.2.23]
- UBE2I (125154323): SUMO-conjugating enzyme UBC9 [K10577]
- UBE2J1 (125165597): ubiquitin-conjugating enzyme E2 J1 [K10578; EC 2.3.2.23]
- UBE2M (125152449): ubiquitin-conjugating enzyme E2 M [K10579; EC 2.3.2.34]
- 125160566: ubiquitin-conjugating enzyme E2 N [K10580; EC 2.3.2.23]
- UBE2N (125170967): ubiquitin-conjugating enzyme E2 N [K10580; EC 2.3.2.23]
- UBE2O (125151454): ubiquitin-conjugating enzyme E2 O [K10581; EC 2.3.2.24]
- UBE2Q1 (125155665): ubiquitin-conjugating enzyme E2 Q [K10582; EC 2.3.2.23]
- UBE2Q2 (125167691): ubiquitin-conjugating enzyme E2 Q [K10582; EC 2.3.2.23]
- UBE2QL1 (125169572): ubiquitin-conjugating enzyme E2 Q [K10582; EC 2.3.2.23]
- UBE2S (125152886): ubiquitin-conjugating enzyme E2 S [K10583; EC 2.3.2.23]
- UBE2U (125172786): ubiquitin-conjugating enzyme E2 U [K10584; EC 2.3.2.23]
- UBE2Z (125158483): ubiquitin-conjugating enzyme E2 Z [K10585; EC 2.3.2.23]
- BIRC6 (125161701): baculoviral IAP repeat-containing protein 6 (apollon) [K10586; EC 2.3.2.23]
- UBE3A (125167639): ubiquitin-protein ligase E3A isoform X1 [K10587; EC 2.3.2.26]
- UBE3B (125148843): ubiquitin-protein ligase E3 B [K10588; EC 2.3.2.26]
- UBE3C (125154005): ubiquitin-protein ligase E3 C [K10589; EC 2.3.2.26]
- TRIP12 (125173573): E3 ubiquitin-protein ligase TRIP12 [K10590; EC 2.3.2.26]
- NEDD4 (125168467): E3 ubiquitin-protein ligase NEDD4 isoform X1 [K10591; EC 2.3.2.26]
- HUWE1 (125156929): E3 ubiquitin-protein ligase HUWE1 [K10592; EC 2.3.2.26]
- UBR5 (125156397): E3 ubiquitin-protein ligase EDD1 [K10593; EC 2.3.2.26]
- HERC2 (125167612): E3 ubiquitin-protein ligase HERC2 isoform X1 [K10595; EC 2.3.2.26]
- UBE4A (125176517): ubiquitin conjugation factor E4 A [K10596; EC 2.3.2.27]
- UBE4B (125171956): ubiquitin conjugation factor E4 B [K10597; EC 2.3.2.27]
- PPIL2 (125148868): RING-type E3 ubiquitin-protein ligase PPIL2 [K10598; EC 5.2.1.8]
- PRPF19 (125159896): pre-mRNA-processing factor 19 [K10599; EC 2.3.2.27]
- UBOX5 (125162164): U-box domain-containing protein 5 [K10600; EC 2.3.2.27]
- SYVN1 (125176093): E3 ubiquitin-protein ligase synoviolin [K10601; EC 2.3.2.27]
- NHLRC1 (125165908): E3 ubiquitin-protein ligase NHLRC1 [K10602; EC 2.3.2.27]
- AIRE (125159147): autoimmune regulator [K10603]
- MGRN1 (125154248): E3 ubiquitin-protein ligase MGRN1 [K10604; EC 2.3.2.27]
- BRCA1 (125158583): breast cancer type 1 susceptibility protein isoform X1 [K10605; EC 2.3.2.27]
- FANCL (125161782): E3 ubiquitin-protein ligase FANCL [K10606; EC 2.3.2.27]
- TRIM32 (125150751): tripartite motif-containing protein 32 [K10607; EC 2.3.2.27]
- TRIM37 (125151425): tripartite motif-containing protein 37 [K10608; EC 2.3.2.27]
- CUL4B (125157294): cullin-4B isoform X1 [K10609]
- CUL4A (125161664): cullin-4A isoform X1 [K10609]
- DDB1 (125146814): DNA damage-binding protein 1 [K10610]
- RNF7 (125175619): RING-box protein 2 [K10611]
- CUL5 (125176025): cullin 5 [K10612]
- CUL7 (125166807): cullin-7 [K10613]
- HERC3 (125163465): E3 ubiquitin-protein ligase HERC3 [K10614; EC 2.3.2.26]
- HERC4 (125147961): E3 ubiquitin-protein ligase HERC4 [K10615; EC 2.3.2.26]
- SAE1 (125153068): ubiquitin-like 1-activating enzyme E1 A [K10684; EC 6.2.1.45]
- UBA2 (125152939): ubiquitin-like 1-activating enzyme E1 B [K10685; EC 6.2.1.45]
- UBA3 (125160437): NEDD8-activating enzyme E1 [K10686; EC 6.2.1.64]
- UBE2W (125156318): ubiquitin-conjugating enzyme E2 W [K10688; EC 2.3.2.23, 2.3.2.25]
- UBA7 (125159841): ubiquitin-activating enzyme E1-like [K10698; EC 6.2.1.45]
- UBA6 (125163632): ubiquitin-activating enzyme E1-like protein 2 [K10699; EC 6.2.1.45]
- ANAPC13 (125174715): anaphase-promoting complex subunit 13 [K12456]
- NEDD4L (125149004): E3 ubiquitin-protein ligase NEDD4-like [K13305; EC 2.3.2.26]
- 125176505: baculoviral IAP repeat-containing protein 2/3 [K16060]
- BIRC2 (125177055): baculoviral IAP repeat-containing protein 2 [K16060]
- BIRC7 (125162071): baculoviral IAP repeat-containing protein 7 [K16061]
- PIAS2 (125149333): E3 SUMO-protein ligase PIAS2 [K16063; EC 2.3.2.-]
- PIAS3 (125173366): E3 SUMO-protein ligase PIAS3 [K16064; EC 2.3.2.-]
- PIAS4 (125160596): E3 SUMO-protein ligase PIAS4 isoform X1 [K16065; EC 2.3.2.27]
- UBE2E3 (125173649): ubiquitin-conjugating enzyme E2 E [K20217; EC 2.3.2.23]
- UBE2E1 (125174761): ubiquitin-conjugating enzyme E2 E [K20217; EC 2.3.2.23]
- UBE2E2 (125174772): ubiquitin-conjugating enzyme E2 E [K20217; EC 2.3.2.23]
- CBLB (125174915): E3 ubiquitin-protein ligase CBL-B [K22517; EC 2.3.2.27]
- CBLC (125153420): E3 ubiquitin-protein ligase CBL-C [K22518; EC 2.3.2.27]
- ANAPC15 (125177096): anaphase-promoting complex subunit 15 isoform X1 [K25228]
- ANAPC16 (125147659): anaphase-promoting complex subunit 16 isoform X1 [K25229]
